(R)-pantothenate biosynthesis in Sinorhizobium fredii NGR234

Class: Cofactor biosynthesis. Proteins placed by automatic annotation (unreviewed entries).

Sub-pathway: beta-alanine from L-aspartate
Step 1 of 1: aspartate 1-decarboxylase (EC 4.1.1.11). Genes: panD (NGR_b12520, C3KRJ6)
  L-aspartate + H(+) = beta-alanine + CO2 [RHEA:19497]
